# Chromatin organisation > post-translational histone modification > histone acetylation

Organism: Cardamine hirsuta
Source: MapMan bin assignment (PLAZA 5.0)

Chromatin organisation > post-translational histone modification > histone acetylation > NuA4 histone acetyltransferase complex (20):
CARHR002040, CARHR017150, CARHR019060, CARHR025490, CARHR055500, CARHR072690, CARHR101290, CARHR108410, CARHR108490, CARHR142600, CARHR158900, CARHR176430, CARHR191210, CARHR203660, CARHR218580, CARHR220610, CARHR244480, CARHR245670, CARHR278580, CARHR279960

Chromatin organisation > post-translational histone modification > histone acetylation > histone acetyltransferase (HAC/HPCAT) (5):
CARHR087520 CARHR045720 CARHR017170 CARHR072670 CARHR059680

Identifier: 12.3.1
Parent bin: Chromatin organisation > post-translational histone modification
Child terms with annotated genes: Chromatin organisation > post-translational histone modification > histone acetylation > NuA4 histone acetyltransferase complex (20); Chromatin organisation > post-translational histone modification > histone acetylation > histone acetyltransferase (HAC/HPCAT) (5)
